AGORA2 Cohnella laeviribosi DSM 21336: CoA synthesis
Organism: Cohnella laeviribosi DSM 21336
10 reactions and 9 genes.

reaction | equation | compartment | EC | gene rule | PMID
acyl-carrier protein synthase | apoprotein + Coenzyme A -> acyl carrier protein + proton + adenosine 3,5-bismonophosphate(4-) | cytosol | 2.7.8.7 | F560_RS0110295 | -
3-methyl-2-oxobutanoate hydroxymethyltransferase | 3-methyl-2-oxobutanoate + Water + 5,10-Methylenetetrahydrofolate -> 2-Dehydropantoate + 5,6,7,8-Tetrahydrofolate | cytosol | 2.1.2.11 | F560_RS0109165 | -
2 dehydropantoate 2 reductase | 2-Dehydropantoate + proton + Nicotinamide adenine dinucleotide phosphate - reduced <-> Nicotinamide adenine dinucleotide phosphate + (R)-Pantoate | cytosol | 1.1.1.169 | F560_RS0107585 or F560_RS0108035 | -
pantothenate synthase | beta-alanine + ATP + (R)-Pantoate -> AMP + proton + (R)-Pantothenate + Diphosphate | cytosol | 6.3.2.1 | F560_RS0109160 | -
Pantothenate Kinase | ATP + (R)-Pantothenate -> D-4-Phosphopantothenate + ADP + proton | cytosol | 2.7.1.33 | F560_RS0112340 | -
Phosphopantothenate-Cysteine Ligase | D-4-Phosphopantothenate + ATP + L-cysteine -> N-((R)-4-Phosphopantothenoyl)-L-cysteine + AMP + proton + Diphosphate | cytosol | 6.3.2.-, 6.3.2.5 | F560_RS0100090 | -
Phosphopantothenoylcysteine Decarboxylase | N-((R)-4-Phosphopantothenoyl)-L-cysteine + proton -> Carbon dioxide + Pantetheine 4-phosphate | cytosol | 4.1.1.36 | F560_RS0100090 and F560_RS0100090 | -
Phosphopantetheine Adenylyltransferase (Ec 2.7.7.3) | ATP + proton + Pantetheine 4-phosphate -> Dephospho-CoA + Diphosphate | cytosol | - | F560_RS0100310 | -
Dephospho Coenzyme A Kinase | ATP + Dephospho-CoA -> ADP + Coenzyme A + proton | cytosol | 2.7.1.24 | F560_RS0103120 | -
(R)-4-Phosphopantothenate:L-Cysteine Ligase Ec:6.3.2.5 | D-4-Phosphopantothenate + CTP + L-cysteine -> N-((R)-4-Phosphopantothenoyl)-L-cysteine + CMP + proton + Diphosphate | cytosol | 6.3.2.5 | F560_RS0100090 | -

Genes: F560_RS0110295, F560_RS0103120, F560_RS0107585, F560_RS0108035, F560_RS0109165, F560_RS0109160, F560_RS0112340, F560_RS0100090, F560_RS0100310